Organism: Helianthus annuus. Proteins placed by automatic annotation (unreviewed entries).

Sub-pathway: CTP from UDP
Step 2 of 2: CTP synthase (glutamine hydrolyzing) (EC 6.3.4.2). Genes: HannXRQ_Chr14g0438831 (A0A251SGR0), HannXRQ_Chr10g0278911 (A0A251TG94), HannXRQ_Chr05g0137361 (A0A251UP04), HannXRQ_Chr01g0000841 (A0A251VJL5)
  UTP + L-glutamine + ATP + H2O = CTP + L-glutamate + ADP + phosphate + 2 H(+) [RHEA:26426]

Not placed at a step:
Other members. Genes: HannXRQ_Chr13g0400101 (A0A251SQY5), HannXRQ_Chr10g0305411 (A0A251TMR8), HannXRQ_Chr05g0147481 (A0A251USX5), HannXRQ_Chr01g0028421 (A0A251VSJ2)

Pathway: CTP biosynthesis via de novo pathway (pyrimidine metabolism) in Helianthus annuus.
